DUMP biosynthesis in Thermus filiformis

Class: Pyrimidine metabolism. Proteins placed by automatic annotation (unreviewed entries).

Sub-pathway: dUMP from dCTP (dUTP route)
Step 1 of 2: dCTP deaminase (EC 3.5.4.13). Genes: dcd (THFILI_11275, A0A0D6X9Q8)
  dCTP + H2O + H(+) = dUTP + NH4(+) [RHEA:22680]
